AMP biosynthesis via salvage pathway in Helicobacter typhlonius

Class: Purine metabolism. Proteins placed by automatic annotation (unreviewed entries).

Sub-pathway: AMP from ADP
Step 1 of 1: adenylate kinase (EC 2.7.4.3). Genes: adk (LS75_008505, A0A099UHH5)
  AMP + ATP = 2 ADP [RHEA:12973]

Sub-pathway: AMP from adenine
Step 1 of 1: adenine phosphoribosyltransferase (EC 2.4.2.7). Genes: apt (LS75_004985, A0A099UFM2)
  AMP + diphosphate = 5-phospho-alpha-D-ribose 1-diphosphate + adenine [RHEA:16609]
